Organism: Pseudocercospora eumusae. Proteins placed by automatic annotation (unreviewed entries).

Other members. Genes: AC578_4181 (A0A139HJD3), AC578_7706 (A0A139HKW0)

Pathway: biotin biosynthesis (cofactor biosynthesis) in Pseudocercospora eumusae.
